MapMan bin: Protein homeostasis > ubiquitin-proteasome system > ubiquitin-fold protein conjugation > ubiquitin conjugation (ubiquitylation) > ubiquitin-ligase E3 activities > RING-domain E3 ligase activities > RING-H2-class ligase activities > ATL-subclass ligase
Species: Lupinus albus
Database: MapMan bin assignment (PLAZA 5.0)
Identifier: 19.2.2.1.4.3.3.1
Parent bin: Protein homeostasis > ubiquitin-proteasome system > ubiquitin-fold protein conjugation > ubiquitin conjugation (ubiquitylation) > ubiquitin-ligase E3 activities > RING-domain E3 ligase activities > RING-H2-class ligase activities

Genes assigned to this bin (98):
Lalb_Chr05g0229531, Lalb_Chr11g0064471, Lalb_Chr12g0203291, Lalb_Chr06g0169361, Lalb_Chr22g0356811, Lalb_Chr19g0130941, Lalb_Chr16g0391691, Lalb_Chr05g0223981, Lalb_Chr16g0381281, Lalb_Chr10g0096591, Lalb_Chr04g0252851, Lalb_Chr05g0215961, Lalb_Chr17g0348501, Lalb_Chr21g0312331, Lalb_Chr23g0277581, Lalb_Chr13g0296461, Lalb_Chr03g0034491, Lalb_Chr17g0344331, Lalb_Chr10g0106981, Lalb_Chr01g0021161, Lalb_Chr02g0152321, Lalb_Chr08g0246511, Lalb_Chr11g0065031, Lalb_Chr08g0239151, Lalb_Chr11g0068291,
Lalb_Chr15g0083051, Lalb_Chr16g0380151, Lalb_Chr04g0255701, Lalb_Chr10g0102581, Lalb_Chr19g0126871, Lalb_Chr21g0313251, Lalb_Chr02g0150521, Lalb_Chr11g0065231, Lalb_Chr03g0040201, Lalb_Chr11g0067801, Lalb_Chr10g0102751, Lalb_Chr02g0154341, Lalb_Chr15g0077131, Lalb_Chr18g0044851, Lalb_Chr02g0150921, Lalb_Chr01g0009241, Lalb_Chr05g0217031, Lalb_Chr07g0178151, Lalb_Chr06g0170161, Lalb_Chr20g0111301, Lalb_Chr13g0297901, Lalb_Chr03g0040721, Lalb_Chr18g0051121, Lalb_Chr10g0101081, Lalb_Chr12g0201181,
Lalb_Chr18g0060471, Lalb_Chr13g0296481, Lalb_Chr22g0352611, Lalb_Chr23g0276961, Lalb_Chr15g0086061, Lalb_Chr02g0151401, Lalb_Chr23g0266041, Lalb_Chr16g0382781, Lalb_Chr16g0380691, Lalb_Chr05g0215941, Lalb_Chr02g0150931, Lalb_Chr05g0214921, Lalb_Chr09g0327951, Lalb_Chr17g0344321, Lalb_Chr08g0231611, Lalb_Chr19g0124011, Lalb_Chr21g0310791, Lalb_Chr01g0002901, Lalb_Chr13g0298161, Lalb_Chr17g0345231, Lalb_Chr16g0390721, Lalb_Chr10g0102551, Lalb_Chr09g0321471, Lalb_Chr25g0287921, Lalb_Chr12g0199091,
Lalb_Chr15g0076671, Lalb_Chr07g0180101, Lalb_Chr19g0136851, Lalb_Chr02g0148361, Lalb_Chr24g0400021, Lalb_Chr12g0196951, Lalb_Chr25g0288791, Lalb_Chr23g0265601, Lalb_Chr13g0290821, Lalb_Chr08g0242251, Lalb_Chr19g0126861, Lalb_Chr16g0377391, Lalb_Chr13g0296471, Lalb_Chr06g0169861, Lalb_Chr21g0316021, Lalb_Chr09g0324821, Lalb_Chr07g0185351, Lalb_Chr08g0242241, Lalb_Chr07g0182321, Lalb_Chr14g0367301, Lalb_Chr04g0248411, Lalb_Chr04g0252131, Lalb_Chr19g0131911
